Pathway: beta-Alanine metabolism - Pedobacter cryoconitis
KEGG pathway pcm00410
Organism: Pedobacter cryoconitis (Prokaryotes > Bacteria > Bacteroidota > Pedobacter)
The steps and any description are KEGG's general ones. This genome's genes are matched to them by orthology.
Class: Metabolism > Metabolism of other amino acids

[Reactions]
* beta-Alanine => Pantothenate. ATP + (R)-Pantoate + beta-Alanine <=> AMP + Diphosphate + Pantothenate (R02473, EC 6.3.2.1). Catalysed by pantoate--beta-alanine ligase: AY601_3988.
* L-Aspartate => beta-Alanine. L-Aspartate <=> beta-Alanine + CO2 (R00489, EC 4.1.1.11). Catalysed by aspartate 1-decarboxylase: AY601_3987.
* 3-Aminopropanal => beta-Alanine. 3-Aminopropanal + NAD+ + H2O <=> beta-Alanine + NADH + H+ (R00904, EC 1.2.1.3). Catalysed by aldehyde dehydrogenase (NAD+): AY601_1661.
* 4-Aminobutyraldehyde => 4-Aminobutanoate. 4-Aminobutyraldehyde + NAD+ + H2O <=> 4-Aminobutanoate + NADH + H+ (R02549, EC 1.2.1.3). Catalysed by aldehyde dehydrogenase (NAD+): AY601_1661.
